Target: DBNDD1
Organism: Homo sapiens
Evidence: text mining, prediction, high-throughput screens or automatic expansion of pathway diagrams; not curated as such by hand
Identifier: Q9H9R9
Protein name: Dysbindin domain-containing protein 1

Text-mined or predicted regulation:
- E2F4 (Transcription factor E2F4) regulates transcription of DBNDD1 [HTRIdb, PAZAR, DoRothEA confidence D; PMID 17531812]
- Transcription factors without a cited paper, each regulates transcription of DBNDD1: CEBPA [HOCOMOCO, PAZAR, DoRothEA confidence C]; EGR1, ETS1, MITF, STAT1 [PAZAR, DoRothEA confidence D]; ZBTB7A [ENCODE-proximal]